One subsystem of Paraburkholderia_fungorum_MAG_01_testmultiplegenomes (TheMEMOLab/SalmonMicrobialGenomeAtlas_SMGA), a genome-scale metabolic model of Paraburkholderia fungorum: 8 reactions and 9 genes.

1. N-Acetylglucosamine-6-Phosphate Deacetylase, EC 3.5.1.25
   N-acetyl-D-glucosamine 6-phosphate(2-) + H2O => Acetate + D-Glucosamine 6-phosphate  (cytosol)
   Genes: Paraburkholderia_fungorum_MAG_01__testmultiplegenomes.RAST.CDS.2350

2. Glucosamine-6-Phosphate Deaminase, EC 3.5.99.6
   D-Glucosamine 6-phosphate + H2O => D-Fructose 6-phosphate + Ammonium  (cytosol)
   Genes: Paraburkholderia_fungorum_MAG_01__testmultiplegenomes.RAST.CDS.2349

3. Glutamine-Fructose-6-Phosphate Transaminase, EC 2.6.1.16
   D-Fructose 6-phosphate + L-glutamine => D-Glucosamine 6-phosphate + L-glutamate  (cytosol)
   Genes: Paraburkholderia_fungorum_MAG_01__testmultiplegenomes.RAST.CDS.1487

4. N-acetylgalactosamine-6-phosphate amidohydrolase
   N-Acetyl-D-galactosamine 6-phosphate + H2O => Acetate + D-galactosamine-6-phosphate  (cytosol)
   Genes: Paraburkholderia_fungorum_MAG_01__testmultiplegenomes.RAST.CDS.2350

5. Hexosaminidase, EC 3.2.1.52
   N,N-diacetylchitobiose + H2O <=> 2 N-acetyl-D-glucosamine  (cytosol)
   Genes: Paraburkholderia_fungorum_MAG_01__testmultiplegenomes.RAST.CDS.471

6. UDP-N-Acetylglucosamine Diphosphorylase, EC 2.7.7.23
   N-Acetyl-D-glucosamine 1-phosphate + H+ + UTP => Diphosphate + UDP-N-acetyl-alpha-D-glucosamine(2-)  (cytosol)
   Genes: Paraburkholderia_fungorum_MAG_01__testmultiplegenomes.RAST.CDS.1488 and Paraburkholderia_fungorum_MAG_01__testmultiplegenomes.RAST.CDS.1488

7. UDP-N-acetylglucosamine acyltransferase, EC 2.3.1.129
   (R)-3-Hydroxytetradecanoyl-[acyl-carrier protein] + UDP-N-acetyl-alpha-D-glucosamine(2-) <=> acyl carrier protein + UDP-3-O-(3-hydroxytetradecanoyl)-N-acetylglucosamine  (cytosol)
   Genes: Paraburkholderia_fungorum_MAG_01__testmultiplegenomes.RAST.CDS.487 or Paraburkholderia_fungorum_MAG_01__testmultiplegenomes.RAST.CDS.1150 or Paraburkholderia_fungorum_MAG_01__testmultiplegenomes.RAST.CDS.1151

8. UDP-N-acetylglucosamine 1-carboxyvinyltransferase (EC 2.5.1.7)
   Phosphoenolpyruvate + UDP-N-acetyl-alpha-D-glucosamine(2-) <=> phosphate + UDP-N-acetyl-3-O-(1-carboxyvinyl)-D-glucosamine  (cytosol)
   Genes: Paraburkholderia_fungorum_MAG_01__testmultiplegenomes.RAST.CDS.1698

Subsystem: Aminosugar metabolism